EMBL GEMs Novosphingobium fuchskuhlense FNE08 7: Vitamins and Cofactor Biosynthesis
Organism: Novosphingobium fuchskuhlense FNE08 7
6 reactions and 4 genes.
The model file names no subsystems; reactions are grouped by the subsystem or pathway that their identifiers have in BiGG, VMH, KEGG or MetaCyc, so a group may be only a fragment of its pathway.

reaction | equation | compartment | EC | gene rule | PMID
ACPS: Acyl Carrier Protein Synthase | CoA + H2O → 2 H+ + Pantetheine 4'-phosphate + Adenosine 3',5'-bisphosphate | cytosol | 3.6.1.- | WP_067912559.1 | -
CPPPGOAN2: Oxygen Independent coproporphyrinogen-III oxidase | 2 S-Adenosyl-L-methionine + Coproporphyrinogen III + 2 NADPH + 2 Ferredoxin (oxidized form 4:2) → 2 CO2 + 2 5'-Deoxyadenosine + 2 H+ + 2 L-Methionine + 2 NADP+ + Protoporphyrinogen IX + 2 Ferredoxin (reduced form 4:2) | cytosol | - | WP_067910173.1 | -
HMPK2: Hydroxymethylpyrimidine kinase (CTP) | 4-Amino-5-hydroxymethyl-2-methylpyrimidine + CTP → 4-Amino-2-methyl-5-phosphomethylpyrimidine + CDP + H+ | cytosol | - | WP_067906739.1 | -
HMPK3: Hydroxymethylpyrimidine kinase (UTP) | 4-Amino-5-hydroxymethyl-2-methylpyrimidine + UTP → 4-Amino-2-methyl-5-phosphomethylpyrimidine + H+ + UDP | cytosol | - | WP_067906739.1 | -
HMPK4: Hydroxymethylpyrimidine kinase (GTP) | 4-Amino-5-hydroxymethyl-2-methylpyrimidine + GTP → 4-Amino-2-methyl-5-phosphomethylpyrimidine + GDP + H+ | cytosol | - | WP_067906739.1 | -
PPNCL: Phosphopantothenate-cysteine ligase | D-4'-Phosphopantothenate + CTP + L-Cysteine → N-((R)-4-Phosphopantothenoyl)-L-cysteine + CDP + H+ + Phosphate | cytosol | 6.3.2.5 | WP_067909456.1 | -